One subsystem of Path2Models BMID000000140951, a genome-scale metabolic model of Lodderomyces elongisporus (strain ATCC 11503 / CBS 2605 / JCM 1781 / NBRC 1676 / NRRL YB-4239): 25 reactions and 18 genes.
The model assigns no subsystems; reactions are grouped by the KEGG pathway of their KEGG reaction, so a group may be only a fragment of its pathway. Arrows are two-way because the pipeline did not curate directions.

1. L-tyrosine:2-oxoglutarate aminotransferase, EC 2.6.1.1, 2.6.1.5, 2.6.1.57, 2.6.1.9
   2-oxoglutarate + L-tyrosine zwitterion ⇌ 3-(4-hydroxyphenyl)pyruvate + L-glutamate  (intracellular)
   Genes: LELG_01198 or LELG_00624 or LELG_03070 or LELG_04294 or LELG_05645

2. L-tyrosine:pyruvate aminotransferase, EC 2.6.1.58
   pyruvate + L-tyrosine zwitterion ⇌ 3-(4-hydroxyphenyl)pyruvate + L-alanine zwitterion  (intracellular)
   Genes: LELG_05645 or LELG_00624 or LELG_01198 or LELG_03070 or LELG_04294

3. Prephenate:NADP+ oxidoreductase(decarboxylating), EC 1.3.1.13, 1.3.1.43
   CO(2) + 3-(4-hydroxyphenyl)pyruvate + NADPH ⇌ NADP(+) + prephenate  (intracellular)
   Genes: LELG_04218 or LELG_02918

4. Shikimate:NADP+ 3-oxidoreductase, EC 1.1.1.25, 1.1.1.282
   H(+) + NADPH + 3-Dehydroshikimate ⇌ NADP(+) + shikimate  (intracellular)
   Genes: LELG_05759 or LELG_05773

5. ATP:shikimate 3-phosphotransferase, EC 2.7.1.71
   H(+) + 3-phosphoshikimate + ADP ⇌ ATP + shikimate  (intracellular)
   Genes: LELG_05759 or LELG_05773

6. Shikimate:pyrroloquinoline-quinone 3-oxidoreductase, EC 1.1.5.8, 1.1.99.25
   3-Dehydroshikimate + pyrroloquinoline quinol(3-) ⇌ pyrroloquinoline quinone + shikimate  (intracellular)
   Genes: LELG_05759 or LELG_05773

7. shikimate:NAD+ 3-oxidoreductase, EC 1.1.1.-, 1.1.1.25, 1.1.1.282
   H(+) + NADH(2-) + 3-Dehydroshikimate ⇌ shikimate + NAD(+)  (intracellular)
   Genes: LELG_05759 or LELG_05773

8. L-phenylalanine:NAD+ oxidoreductase (deaminating), EC 1.4.1.20, 1.4.1.9
   H2O + NAD(+) + L-phenylalanine ⇌ H(+) + NADH(2-) + NH4(+) + keto-phenylpyruvate  (intracellular)
   Genes: LELG_00624 or LELG_01198 or LELG_03070 or LELG_04294 or LELG_05645

9. Prephenate:NAD+ oxidoreductase(decarboxylating), EC 1.3.1.12, 1.3.1.43, 1.3.1.52
   prephenate + NAD(+) ⇌ NADH(2-) + CO(2) + 3-(4-hydroxyphenyl)pyruvate  (intracellular)
   Genes: LELG_04218 or LELG_02918

10. L-Tyrosine:oxygen oxidoreductase (deaminating), EC 1.4.3.2
   H(+) + H2O + dioxygen + L-tyrosine zwitterion ⇌ H(+) + NH4(+) + 3-(4-hydroxyphenyl)pyruvate + hydrogen peroxide  (intracellular)
   Genes: LELG_00624 or LELG_01198 or LELG_03070 or LELG_04294 or LELG_05645

11. chorismate pyruvate-lyase (amino-accepting; anthranilate-forming), EC 4.1.3.27
   H(+) + anthranilate + H2O + pyruvate ⇌ NH4(+) + chorismate(2-)  (intracellular)
   Genes: LELG_00199 or LELG_00474

12. 5-O-(1-Carboxyvinyl)-3-phosphoshikimate phosphate-lyase (chorismate-forming), EC 4.2.3.5
   chorismate(2-) + phosphate ⇌ 5-O-(1-carboxylatovinyl)-3-phosphonatoshikimate  (intracellular)
   Genes: LELG_03072

13. Phosphoenolpyruvate:3-phosphoshikimate 5-O-(1-carboxyvinyl)-transferase, EC 2.5.1.19
   3-phosphoshikimate + phosphoenolpyruvate ⇌ 5-O-(1-carboxylatovinyl)-3-phosphonatoshikimate + phosphate  (intracellular)
   Genes: LELG_05759 or LELG_05773

14. Chorismate pyruvate-lyase (amino-accepting), EC 4.1.3.27
   H(+) + anthranilate + pyruvate + L-glutamate ⇌ chorismate(2-) + L-glutamine zwitterion  (intracellular)
   Genes: LELG_00199 or LELG_00474

15. Chorismate pyruvatemutase, EC 5.4.99.5
   chorismate(2-) ⇌ prephenate  (intracellular)
   Genes: LELG_00887

16. L-Phenylalanine:oxygen oxidoreductase (deaminating), EC 1.4.3.2
   H2O + dioxygen + L-phenylalanine ⇌ NH4(+) + keto-phenylpyruvate + hydrogen peroxide  (intracellular)
   Genes: LELG_00624 or LELG_01198 or LELG_03070 or LELG_04294 or LELG_05645

17. L-Phenylalanine:2-oxoglutarate aminotransferase, EC 2.6.1.1, 2.6.1.24, 2.6.1.42, 2.6.1.5, 2.6.1.57, 2.6.1.58, 2.6.1.60, 2.6.1.7, 2.6.1.9
   2-oxoglutarate + L-phenylalanine ⇌ keto-phenylpyruvate + L-glutamate  (intracellular)
   Genes: LELG_01198 or LELG_04294 or LELG_00624 or LELG_03070 or LELG_05645

18. L-phenylalanine:pyruvate aminotransferase, EC 2.6.1.58
   pyruvate + L-phenylalanine ⇌ keto-phenylpyruvate + L-alanine zwitterion  (intracellular)
   Genes: LELG_05645 or LELG_00624 or LELG_01198 or LELG_03070 or LELG_04294

19. 1-(2-Carboxyphenylamino)-1-deoxy-D-ribulose-5-phosphate carboxy-lyase(cyclizing), EC 4.1.1.48
   H(+) + 1-(2-carboxylatophenylamino)-1-deoxy-D-ribulose 5-phosphate(3-) ⇌ CO(2) + H2O + (1S,2R)-1-C-(indol-3-yl)glycerol 3-phosphate(2-)  (intracellular)
   Genes: LELG_00474

20. L-serine hydro-lyase [adding 1-C-(indol-3-yl)glycerol 3-phosphate; L-tryptophan and glyceraldehyde-3-phosphate-forming], EC 4.2.1.20
   H2O + D-glyceraldehyde 3-phosphate + L-tryptophan zwitterion ⇌ L-serine + (1S,2R)-1-C-(indol-3-yl)glycerol 3-phosphate(2-)  (intracellular)
   Genes: LELG_04521

21. Phosphoenolpyruvate:D-erythrose-4-phosphate C-(1-carboxyvinyl)transferase (phosphate hydrolysing, 2-carboxy-2-oxoethyl-forming), EC 2.5.1.54, 4.1.2.15
   H2O + D-erythrose 4-phosphate(2-) + phosphoenolpyruvate ⇌ 7-phospho-2-dehydro-3-deoxy-D-arabino-heptonate + phosphate  (intracellular)
   Genes: LELG_01117 or LELG_01758

22. 2-Dehydro-3-deoxy-D-arabino-heptonate 7-phosphate phosphate-lyase (cyclyzing), EC 4.2.3.4, 4.6.1.3
   (-)-3-dehydroquinate + phosphate ⇌ 7-phospho-2-dehydro-3-deoxy-D-arabino-heptonate  (intracellular)
   Genes: LELG_05759 or LELG_05773

23. N-(5-Phospho-D-ribosyl)anthranilate:pyrophosphate phosphoribosyl-transferase, EC 2.4.2.18
   anthranilate + 5-phosphoribosyl diphosphate ⇌ diphosphate(3-) + N-(5-phosphonato-beta-D-ribosyl)anthranilate  (intracellular)
   Genes: LELG_05648

24. N-(5-Phospho-beta-D-ribosyl)anthranilate ketol-isomerase, EC 5.3.1.24
   N-(5-phosphonato-beta-D-ribosyl)anthranilate ⇌ 1-(2-carboxylatophenylamino)-1-deoxy-D-ribulose 5-phosphate(3-)  (intracellular)
   Genes: LELG_01453

25. 3-Dehydroquinate hydro-lyase, EC 4.2.1.10
   H2O + 3-Dehydroshikimate ⇌ (-)-3-dehydroquinate  (intracellular)
   Genes: LELG_05759 or LELG_05773

Subsystem: Phenylalanine, tyrosine and tryptophan biosynthesis